UDP-N-acetyl-alpha-D-glucosamine biosynthesis in Paenibacillus phyllosphaerae

Class: Nucleotide-sugar biosynthesis. Proteins placed by automatic annotation (unreviewed entries).

Sub-pathway: UDP-N-acetyl-alpha-D-glucosamine from N-acetyl-alpha-D-glucosamine 1-phosphate
Step 1 of 1: UDP-N-acetylglucosamine diphosphorylase (EC 2.7.7.23); glucosamine-1-phosphate N-acetyltransferase (EC 2.3.1.157). Genes: glmU (FHS18_006219, A0A7W5FR93)
  N-acetyl-alpha-D-glucosamine 1-phosphate + UTP + H(+) = UDP-N-acetyl-alpha-D-glucosamine + diphosphate [RHEA:13509]
  alpha-D-glucosamine 1-phosphate + acetyl-CoA = N-acetyl-alpha-D-glucosamine 1-phosphate + CoA + H(+) [RHEA:13725]
